Tetrahydrofolate interconversion in Westerdykella ornata

Class: One-carbon metabolism. Proteins placed by automatic annotation (unreviewed entries).

Member: glycine hydroxymethyltransferase (EC 2.1.2.1). Genes: EI97DRAFT_435614 (A0A6A6JE83), EI97DRAFT_414975 (A0A6A6JP54)
  (6R)-5,10-methylene-5,6,7,8-tetrahydrofolate + glycine + H2O = (6S)-5,6,7,8-tetrahydrofolate + L-serine [RHEA:15481]
Member: formate--tetrahydrofolate ligase (EC 6.3.4.3). Genes: EI97DRAFT_258839 (A0A6A6J962)
  (6S)-5,6,7,8-tetrahydrofolate + formate + ATP = (6R)-10-formyltetrahydrofolate + ADP + phosphate [RHEA:20221]
Other members. Genes: EI97DRAFT_431224 (A0A6A6JRI5), EI97DRAFT_390634 (A0A6A6JY34)
